A KEGG organism pathway
Organism: Brevundimonas vitis (Prokaryotes > Bacteria > Alphaproteobacteria > Brevundimonas)
Genes are placed on KEGG's reference pathway by orthology. The organism may not use every step.

Reactions:
- D-Ornithine <=> 5-Amino-2-oxopentanoic acid. D-Ornithine + 2-Oxo acid <=> 5-Amino-2-oxopentanoic acid + D-Amino acid (R02459, EC 2.6.1.21). Catalysed by D-alanine transaminase: JIP62_02885.
- D-Arginine <=> 5-Guanidino-2-oxopentanoate. D-Arginine + 2-Oxo acid <=> 5-Guanidino-2-oxopentanoate + D-Amino acid (R02924, EC 2.6.1.21). Catalysed by D-alanine transaminase: JIP62_02885.
- L-Alanine <=> D-Alanine (R00401, EC 5.1.1.1). Catalysed by alanine racemase: alr (JIP62_00385).
- D-Alanine <=> Pyruvate. D-Alanine + 2-Oxoglutarate <=> Pyruvate + D-Glutamate (R01148, EC 2.6.1.21). Catalysed by D-alanine transaminase: JIP62_02885.
- D-Alanine => D-Alanyl-D-alanine. ATP + 2 D-Alanine <=> ADP + Orthophosphate + D-Alanyl-D-alanine (R01150, EC 6.3.2.4). Catalysed by D-alanine-D-alanine ligase: JIP62_05240.
- D-Alanine <=> Pyruvate. D-Amino acid + Pyruvate <=> 2-Oxo acid + D-Alanine (R01344, EC 2.6.1.21). Catalysed by D-alanine transaminase: JIP62_02885.
- L-Aspartate <=> D-Aspartate (R00491, EC 5.1.1.13). Catalysed by aspartate racemase: JIP62_06450.
- D-Glutamine => D-Glutamate. D-Glutamine + H2O <=> D-Glutamate + Ammonia (R01579, EC 3.5.1.2). Catalysed by phosphoribosylformylglycinamidine synthase subunit PurQ / glutaminase: purQ (JIP62_05350).
- D-Glutamate => UDP-N-acetylmuramoyl-L-alanyl-D-glutamate. ATP + UDP-N-acetylmuramoyl-L-alanine + D-Glutamate <=> ADP + Orthophosphate + UDP-N-acetylmuramoyl-L-alanyl-D-glutamate (R02783, EC 6.3.2.9). Catalysed by UDP-N-acetylmuramoylalanine--D-glutamate ligase: murD (JIP62_13505).
- L-Glutamate <=> D-Glutamate (R00260, EC 5.1.1.3). Catalysed by glutamate racemase: JIP62_11745.
- D-Phenylalanine <=> Phenylpyruvate. D-Phenylalanine + 2-Oxoglutarate <=> Phenylpyruvate + D-Glutamate (R01582, EC 2.6.1.21). Catalysed by D-alanine transaminase: JIP62_02885.
- LL-2,6-Diaminoheptanedioate <=> meso-2,6-Diaminoheptanedioate (R02735, EC 5.1.1.7). Catalysed by diaminopimelate epimerase: JIP62_10005.
- meso-2,6-Diaminoheptanedioate => L-Lysine. meso-2,6-Diaminoheptanedioate <=> L-Lysine + CO2 (R00451, EC 4.1.1.20). Catalysed by diaminopimelate decarboxylase: lysA (JIP62_06875).
- D-Lysine => 6-Amino-2-oxohexanoate. D-Lysine + 2-Oxo acid <=> 6-Amino-2-oxohexanoate + D-Amino acid (R02851, EC 2.6.1.21). Catalysed by D-alanine transaminase: JIP62_02885.

The pathway described above: D-Amino acid metabolism - Brevundimonas vitis
KEGG pathway bvit00470
Class: Metabolism > Metabolism of other amino acids
